# Chromatin organisation > post-translational histone modification > histone lysine methylation > class-I histone methyltransferase activities > PRC2 histone methylation complex > VRN/FIS/EMF core subcomplexes > catalytic component CLF/SWN/MEA

Organism: Marchantia polymorpha
Source: MapMan bin assignment (PLAZA 5.0)

Genes assigned to this bin (3):
- Mapoly0084s0024
- Mapoly0010s0166
- Mapoly0084s0051

Identifier: 12.3.3.2.1.1.4
Parent bin: Chromatin organisation > post-translational histone modification > histone lysine methylation > class-I histone methyltransferase activities > PRC2 histone methylation complex > VRN/FIS/EMF core subcomplexes
